Pathway: Oxidative phosphorylation - Planococcus plakortidis
KEGG pathway ppla00190
Organism: Planococcus plakortidis (Prokaryotes > Bacteria > Bacilli > Planococcus)
The steps and any description are KEGG's general ones. This genome's genes are matched to them by orthology.
Class: Metabolism > Energy metabolism

Reactions
  Succinate + Quinone => Fumarate + Hydroquinone. Quinone + Succinate <=> Hydroquinone + Fumarate (R02164, EC 1.3.5.1). Catalysed by succinate dehydrogenase flavoprotein subunit: BBI15_02515; succinate dehydrogenase iron-sulfur subunit: BBI15_02520; succinate dehydrogenase cytochrome b subunit: BBI15_02510.

Other genes on the map
  BBI15_01575: FAD-dependent oxidoreductase [K03885; EC 1.6.5.9]
  BBI15_04670: menaquinol-cytochrome C reductase [K03886; EC 7.1.1.8]
  BBI15_04665: cytochrome b6 [K03887; EC 7.1.1.8]
  BBI15_04660: cytochrome C oxidase Cbb3 [K03888; EC 7.1.1.8]
  BBI15_05790: protoheme IX farnesyltransferase [K02257; EC 2.5.1.141]
  BBI15_05770: cytochrome c oxidase subunit IVB [K02277; EC 7.1.1.9]
  BBI15_05775: cytochrome (ubi)quinol oxidase subunit III [K02276; EC 7.1.1.9]
  BBI15_05780: cytochrome ubiquinol oxidase subunit I [K02274; EC 7.1.1.9]
  BBI15_11050: cytochrome C [K02274; EC 7.1.1.9]
  BBI15_05785: cytochrome c oxidase subunit II [K02275; EC 7.1.1.9]
  BBI15_11055: cytochrome B5 [K02275; EC 7.1.1.9]
  BBI15_05795: heme A synthase [K02259; EC 1.17.99.9]
  BBI15_00415: cytochrome ubiquinol oxidase subunit I [K00425; EC 7.1.1.7]
  BBI15_00420: cytochrome D ubiquinol oxidase subunit II [K00426; EC 7.1.1.7]
  BBI15_08175: F0F1 ATP synthase subunit alpha [K02111; EC 7.1.2.2, 7.2.2.1]
  BBI15_08165: F0F1 ATP synthase subunit beta [K02112; EC 7.1.2.2, 7.2.2.1]
  BBI15_08170: F0F1 ATP synthase subunit gamma [K02115]
  BBI15_08180: F0F1 ATP synthase subunit delta [K02113]
  BBI15_08160: F0F1 ATP synthase subunit epsilon [K02114]
  BBI15_08195: F0F1 ATP synthase subunit A [K02108]
  BBI15_08185: ATP synthase F0 subunit B [K02109]
  BBI15_08190: F0F1 ATP synthase subunit C [K02110]
  BBI15_14240: manganese-dependent inorganic pyrophosphatase [K15986; EC 3.6.1.1]
  BBI15_01185: pyrophosphatase PpaX [K06019; EC 3.6.1.1]
  BBI15_11815: RNA degradosome polyphosphate kinase [K00937; EC 2.7.4.1]

Compounds on the reference map, across all species
H2O; ATP; NAD+; NADH; Oxygen; ADP; Orthophosphate; Diphosphate; Succinate; H+; Fumarate; Triphosphate

Modules complete in this genome
  Cytochrome bc1 complex respiratory unit (M00151)
  Cytochrome c oxidase, prokaryotes (M00155)
  F-type ATPase, prokaryotes and chloroplasts (M00157)
